Pathway: Styrene degradation - Schlesneria sp. DSM 10557
KEGG pathway schl00643
Organism: Schlesneria sp. DSM 10557 (Prokaryotes > Bacteria > Planctomycetota > Schlesneria)
Genes are placed on KEGG's reference pathway by orthology. The organism may not use every step.
Only part of this genome's gene assignments is listed here.
Class: Metabolism > Xenobiotics biodegradation and metabolism

Reactions
* 3-Vinylcatechol => 2-Hydroxy-6-oxoocta-2,4,7-trienoate. 3-Vinylcatechol + Oxygen <=> 2-Hydroxy-6-oxoocta-2,4,7-trienoate (R05404, EC 1.13.11.2). Catalysed by catechol 2,3-dioxygenase: QJS52_06575.
